A KEGG organism pathway
Organism: Fructilactobacillus vespulae (Prokaryotes > Bacteria > Bacilli > Fructilactobacillus)
Projected from a reference pathway through KEGG orthologs, so not all of it need apply to this organism.
Only part of this genome's gene assignments is listed here.

Reaction sequence 1 (genes listed for only part of it):
Step 1: L-Aspartate => 4-Phospho-L-aspartate. Reaction R00480.
Step 2: 4-Phospho-L-aspartate => L-Aspartate 4-semialdehyde. L-Aspartate 4-semialdehyde + Orthophosphate + NADP+ <=> 4-Phospho-L-aspartate + NADPH + H+ (R02291, EC 1.2.1.11). Catalysed by aspartate-semialdehyde dehydrogenase: R4B61_01985.
Step 3: L-Aspartate 4-semialdehyde <=> L-Homoserine. Reaction R01773 or R01775.
Step 4: L-Homoserine => O-Phospho-L-homoserine. ATP + L-Homoserine <=> ADP + O-Phospho-L-homoserine (R01771, EC 2.7.1.39). Catalysed by homoserine kinase: thrB (R4B61_04015).
Step 5: O-Phospho-L-homoserine => L-Threonine. O-Phospho-L-homoserine + H2O <=> L-Threonine + Orthophosphate (R01466, EC 4.2.3.1). Catalysed by threonine synthase: thrC (R4B61_04010).

Further reactions:
* Glycine <=> L-Serine. 5,10-Methylenetetrahydrofolate + Glycine + H2O <=> Tetrahydrofolate + L-Serine (R00945, EC 2.1.2.1). Catalysed by glycine hydroxymethyltransferase: glyA (R4B61_03445), glyA (R4B61_06410).
* L-Serine => L-Tryptophan. L-Serine + Indoleglycerol phosphate <=> L-Tryptophan + D-Glyceraldehyde 3-phosphate + H2O (R02722, EC 4.2.1.20). Catalysed by tryptophan synthase alpha chain: trpA (R4B61_06700).

This pathway is Glycine, serine and threonine metabolism - Fructilactobacillus vespulae.
KEGG pathway fvs00260
Class: Metabolism > Amino acid metabolism

Serine is derived from 3-phospho-D-glycerate, an intermediate of glycolysis, and glycine is derived from serine. Threonine is an essential amino acid, which animals cannot synthesize. In bacteria and plants, threonine is derived from aspartate.
